One subsystem of 2490855.3 (emmamglass/ProbioticsAndWomensHealth), a genome-scale metabolic model of Lachnoanaerobaculum gingivalis: 6 reactions and 2 genes.
The model file names no subsystems; reactions are grouped by the subsystem or pathway that their identifiers have in BiGG, VMH, KEGG or MetaCyc, so a group may be only a fragment of its pathway.
Gene identifiers with a prefix, such as llu:AKJ09_01258, appear to be sequence matches in KEGG and can belong to other species.

reaction | equation | compartment | EC | gene rule | PMID
4-carboxymethylenebut-2-en-4-olide lactonohydrolase | trans-4-Carboxymethylenebut-2-en-4-olide + H2O <=> Maleylacetate + H+ | cytosol | 3.1.1.45 | llu:AKJ09_01258 | -
4-Carboxymethylenebut-2-en-4-olide lactonohydrolase | 4-Carboxymethylenebut-2-en-4-olide + H2O <=> H+ + Maleylacetate | cytosol | 3.1.1.45 | llu:AKJ09_01258 | -
4-carboxymethylenebut-2-en-4-olide lactonohydrolase | 2,5-Dichloro-carboxymethylenebut-2-en-4-olide + H2O => 2,5-Dichloro-4-oxohex-2-enedioate + H+ | cytosol | 3.1.1.45 | llu:AKJ09_01258 | -
2,3,5-trichlorodienelactone lactonohydrolase | 2,3,5-Trichlorodienelactone + H2O => 2,3,5-Trichloromaleylacetate + H+ | cytosol | 3.1.1.45 | llu:AKJ09_01258 | -
Protoanemonin lactonohydrolase | Protoanemonin + H2O <=> cis-Acetylacrylate + H+ | cytosol | 3.1.1.45 | llu:AKJ09_01258 | -
Chloroacetic acid halidohydrolase | H2O + Chloroacetic acid <=> Cl- + H+ + Glycolate | cytosol | 3.8.1.2, 3.8.1.3 | mpz:Marpi_2116 | -

Subsystem: Chlorocyclohexane and chlorobenzene degradation